Organism: Dioscorea rotundata
Source: DrotundataCyc enzyme list, placed on PMN pathways by enzyme name (computationally predicted pathway/genome database)

Reaction steps:
1. L-cysteine + hydrogen cyanide => hydrogen sulfide + 3-cyano-L-alanine + H+ (EC 4.4.1.9)
   enzyme: beta-cyanoalanine synthase, encoded by DRNTG_13902
2. H+ + 2 H2O + 3-cyano-L-alanine => ammonium + L-aspartate (EC 3.5.5.4)
   enzyme: beta-cyano-L-alanine nitrilase, encoded by DRNTG_06680, DRNTG_06694, DRNTG_06696
3. H+ + H2O + 3-cyano-L-alanine <=> L-asparagine (EC 4.2.1.65)
   no enzyme is linked to this step in the database
   follows step 1

Genes (4): DRNTG_13902, DRNTG_06680, DRNTG_06694, DRNTG_06696

This is the pathway cyanide detoxification I

Identifier: ASPSYNII-PWY
Synonyms: asparagine biosynthesis II; β-cyanoalanine biosynthesis; cyanide detoxification
Pathway class: Degradation/Utilization/Assimilation - Other; L-asparagine Biosynthesis; Cyanide Detoxification
Linked pathways: hydrogen cyanide -> cyanide degradation
Evidence in the reference record: computational, curator inference
References: PMID 16786295, 11060302, 10889265

Summary (from the reference record of this pathway):
Since the early 1960s, studies have shown that C-14 labelled hydrocyanic acid can be incorporated to asparagine in the seedlings of an array of plants, including sorghum, barley, pea, flax, and soybean [PMID 4798760]. Enzymes that catalyze the two sequential reactions, β-cyanoalanine synthase and β-cyanoalanine hydrolase have been isolated and their enzyme activities have been confirmed in Arabidopsis and other higher plants[PMID 4627358, 11060302, 1055433, 10845460, 10889265]. However the significance of this pathway in asparagine biosynthesis is still not clear. It is argued that it may only serve a role in cyanide detoxification[PMID 4627358, 11060302]. Cyanide is toxic to all living cells. It is a by-product of ethylene biosynthesis in plants (see ethylene biosynthesis I (plants)) and is detoxified to β-cyanoalanine, a non-protein amino acid. β-cyanoalanine is wide-spread in higher plants and is neurotoxic to many animals. It can serve as a plant defense molecule against predators. In many plants, β-cyanoalanine can be further metabolized to asparagine and aspartate[PMID 11060302]. In addition to be a byproduct of ethylene biosynthesis, cyanide is also released from cyanogenic plants, as a defense mechanism (see linamarin degradation).
